Lysine degradation - Alterisphingorhabdus coralli
KEGG pathway acoa00310
Organism: Alterisphingorhabdus coralli (Prokaryotes > Bacteria > Alphaproteobacteria > Alterisphingorhabdus)
Derived from the reference map by orthology, which does not show that the pathway is active here.
Only part of this genome's gene assignments is listed here.
Class: Metabolism > Amino acid metabolism

Reactions
- Acetoacetyl-CoA => Acetyl-CoA. 2 Acetyl-CoA <=> CoA + Acetoacetyl-CoA (R00238, EC 2.3.1.9). Catalysed by acetyl-CoA C-acetyltransferase: RB602_03790, RB602_06085.
- [Dihydrolipoyllysine-residue succinyltransferase] S-glutaryldihydrolipoyllysine => Glutaryl-CoA. Glutaryl-CoA + Enzyme N6-(dihydrolipoyl)lysine <=> CoA + [Dihydrolipoyllysine-residue succinyltransferase] S-glutaryldihydrolipoyllysine (R02571, EC 2.3.1.61). Catalysed by 2-oxoglutarate dehydrogenase E2 component (dihydrolipoamide succinyltransferase): odhB (RB602_05950).
- Enzyme N6-(dihydrolipoyl)lysine => Enzyme N6-(lipoyl)lysine. Enzyme N6-(dihydrolipoyl)lysine + NAD+ <=> Enzyme N6-(lipoyl)lysine + NADH + H+ (R07618, EC 1.8.1.4). Catalysed by dihydrolipoyl dehydrogenase: lpdA (RB602_05940), lpdA (RB602_09090).
